mRNA surveillance pathway - Komagataella phaffii
KEGG pathway ppa03015
Organism: Komagataella phaffii (Eukaryotes > Fungi > Ascomycetes > Pichiomycetes)
Derived from the reference map by orthology, which does not show that the pathway is active here.
Class: Genetic Information Processing > Translation

Interactions and regulation (reference wiring, genes placed by orthology):
- PAS_chr2-1_0662 [NCBP1] binds PAS_chr1-1_0154 [NCBP2] and PAS_chr3_0657 [UPF1].
- PAS_chr3_0742 [CLP1] binds PAS_chr3_0256 [PCF11].
- The complex of PAS_chr3_0333 [FIP1L1] + PAS_chr1-1_0015 [CPSF3] + PAS_chr2-1_0816 [CPSF2] + PAS_chr1-3_0183 [CPSF1] + PAS_chr1-1_0249 [CPSF4] binds the complex of PAS_FragB_0063 [PFS2] + PAS_chr1-1_0206 [WDR82] + PAS_chr1-4_0122 [MPE1] + PAS_chr1-1_0153 [PPP1C]/PAS_chr2-1_0407 [PPP1C]/PAS_chr2-1_0635 [PPP1C] + PAS_chr1-4_0523 [SSU72].
- PAS_chr4_0394 [NXF] binds PAS_chr4_0528 [MTR2].
- PAS_chr3_0641 [SYMPK] binds the complex of PAS_chr2-2_0133 [CSTF2]/PAS_chr2-2_0134 [CSTF2] + PAS_chr2-1_0232 [CSTF3].
- PAS_chr1-4_0355 [MSI] binds PAS_chr1-4_0283 [PABPC]/PAS_chr2-1_0097 [PABPC].
- PAS_chr4_0727 [ETF1] binds the complex of PAS_chr3_0657 [UPF1] + PAS_chr4_0894 [UPF2].
- The complex of PAS_chr3_0657 [UPF1] + PAS_chr4_0894 [UPF2] binds PAS_chr3_0398 [ERF3].
- PAS_chr3_0398 [ERF3] binds PAS_chr1-4_0283 [PABPC]/PAS_chr2-1_0097 [PABPC].

Genes:
- PAS_chr2-1_0662: Large subunit of the nuclear mRNA cap-binding protein complex [K12882]
- PAS_chr1-1_0154: Small subunit of the heterodimeric cap binding complex that also contains Sto1p [K12883]
- PAS_chr1-4_0461: Nucleolar protein required for maturation of 18S rRNA [K13025; EC 5.6.2.7]
- PAS_chr1-4_0616: hypothetical protein [K12881]
- PAS_chr3_0097: Nuclear protein that binds to RNA and to Mex67p, required for export of poly(A)+ mRNA from the nucle [K12881]
- PAS_chr1-3_0074: Cytoplasmic ATP-dependent RNA helicase of the DEAD-box family [K18655; EC 5.6.2.7]
- PAS_chr4_0800: Cytoplasmic nucleoporin required for polyadenylated RNA export but not for protein import [K18723]
- PAS_chr4_0394: Poly(A)RNA binding protein involved in nuclear mRNA export [K14284]
- PAS_chr4_0528: mRNA transport regulator, essential nuclear protein [K14543]
- PAS_chr1-1_0019: Component of the TREX complex required for nuclear mRNA export [K12812; EC 5.6.2.7]
- PAS_chr2-1_0528: hypothetical protein [K13171]
- PAS_chr2-1_0233: Cytoplasmic RNA-binding protein, contains an RNA recognition motif (RRM) [K14396]
- PAS_chr2-1_0414: Cytoplasmic RNA-binding protein, contains an RNA recognition motif (RRM) [K14396]
- PAS_chr1-4_0645: Poly(A) polymerase [K14376; EC 2.7.7.19]
- PAS_chr3_0742: Subunit of cleavage factor I (CFI) [K14399; EC 2.7.1.78]
- PAS_chr3_0256: mRNA 3' end processing factor [K14400]
- PAS_chr1-3_0183: RNA-binding subunit of the mRNA cleavage and polyadenylation factor [K14401]
- PAS_chr2-1_0816: hypothetical protein [K14402]
- PAS_chr1-1_0015: Putative endoribonuclease [K14403; EC 3.1.27.-]
- PAS_chr1-1_0249: Essential RNA-binding component of cleavage and polyadenylation factor, contains five zinc fingers [K14404]
- PAS_chr3_0333: Subunit of cleavage polyadenylation factor (CPF) [K14405]
- PAS_chr1-4_0122: Essential conserved subunit of CPF (cleavage and polyadenylation factor) [K15541]
- PAS_FragB_0063: Polyadenylation factor subunit 2 [K15542]
- PAS_chr1-1_0206: Subunit of the COMPASS (Set1C) complex, which methylates histone H3 on lys 4 [K14962]
- PAS_chr1-1_0153: Serine/threonine protein phosphatase Z, isoform of Ppz2p [K06269; EC 3.1.3.16]
- PAS_chr2-1_0407: Serine/threonine protein phosphatase Z, isoform of Ppz2p [K06269; EC 3.1.3.16]
- PAS_chr2-1_0635: Catalytic subunit of type 1 serine/threonine protein phosphatase [K06269; EC 3.1.3.16]
- PAS_chr1-4_0523: Transcription/RNA-processing factor [K15544; EC 3.1.3.16]
- PAS_chr2-2_0133: hypothetical protein [K14407]
- PAS_chr2-2_0134: Cleavage and polyadenylation factor I (CF I) component [K14407]
- PAS_chr2-1_0232: Cleavage and polyadenylation factor I (CF I) component involved in cleavage and polyadenylation of M [K14408]
- PAS_chr3_0641: Subunit of holo-CPF, a multiprotein complex and functional homolog of mammalian CPSF [K06100]
- PAS_chr1-4_0355: Subunit of cleavage factor I [K14411]
- PAS_chr1-4_0283: Poly(A) binding protein, part of the 3'-end RNA-processing complex [K13126]
- PAS_chr2-1_0097: Poly(A) binding protein, part of the 3'-end RNA-processing complex, mediates interactions between th [K13126]
- PAS_chr4_0727: Polypeptide release factor involved in translation termination [K03265]
- PAS_chr3_0398: Translation termination factor eRF3 [K03267]
- PAS_chr3_0657: ATP-dependent RNA helicase of the SFI superfamily, required for nonsense mediated mRNA decay and for [K14326; EC 5.6.2.5, 5.6.2.3]
- PAS_chr4_0894: Nonsense-mediated mRNA decay protein 2 [K14327]
- PAS_chr1-1_0307: Catalytic subunit of protein phosphatase 2A, functionally redundant with Pph22p [K04382; EC 3.1.3.16]
- PAS_chr4_0494: Regulatory subunit A of the heterotrimeric protein phosphatase 2A [K03456]
- PAS_chr2-1_0831: hypothetical protein [K04354]
- PAS_chr2-2_0274: B-type regulatory subunit of protein phosphatase 2A (PP2A) [K11584]
- PAS_chr2-1_0730: Endoribonuclease [K06965]
